L-threonine biosynthesis in Desulfoluna spongiiphila

Class: Amino-acid biosynthesis. Proteins placed by automatic annotation (unreviewed entries).

Sub-pathway: L-threonine from L-aspartate
Step 1 of 5: aspartate kinase (EC 2.7.2.4). Genes: SAMN05216233_11688 (A0A1G5HZD2), SAMN05216233_118108 (A0A1G5IB66)
  L-aspartate + ATP = 4-phospho-L-aspartate + ADP [RHEA:23776]
Step 2 of 5: aspartate-semialdehyde dehydrogenase (EC 1.2.1.11). Genes: asd (SAMN05216233_12563, A0A1G5J647)
  L-aspartate 4-semialdehyde + phosphate + NADP(+) = 4-phospho-L-aspartate + NADPH + H(+) [RHEA:24284]
Step 3 of 5: homoserine dehydrogenase (EC 1.1.1.3). Genes: SAMN05216233_12038 (A0A1G5II78)
  L-homoserine + NADP(+) = L-aspartate 4-semialdehyde + NADPH + H(+) [RHEA:15761]
Step 5 of 5: threonine synthase (EC 4.2.3.1). Genes: SAMN05216233_11765 (A0A1G5I326)
  O-phospho-L-homoserine + H2O = L-threonine + phosphate [RHEA:10840]
